Sulfoquinovose metabolism - Actinidia eriantha (wild kiwifruit)
KEGG pathway aew00566
Organism: Actinidia eriantha (wild kiwifruit) (Eukaryotes > Plants > Eudicots > Actinidiaceae)
Projected from a reference pathway through KEGG orthologs, so not all of it need apply to this organism.

Sulfoquinovosyldiacylglycerol (SQDG) biosynthesis, glucose-1P => SQDG (module M01048, partly present)
1. D-Glucose 1-phosphate => UDP-glucose. UTP + D-Glucose 1-phosphate <=> Diphosphate + UDP-glucose (R00289, EC 2.7.7.9). Catalysed by UTP---glucose-1-phosphate uridylyltransferase: 130762824, 130792564.
2. UDP-glucose => UDP-6-sulfoquinovose. UDP-glucose + Sulfite <=> UDP-6-sulfoquinovose + H2O (R05775, EC 3.13.1.1). Catalysed by UDP-sulfoquinovose synthase: 130765104, 130765447, 130765804.
3. UDP-6-sulfoquinovose + 1,2-Diacyl-sn-glycerol => Sulfoquinovosyldiacylglycerol. Reaction R06867. No gene is listed for this step.

Further reactions
(2R)-3-Sulfolactate <=> 3-Sulfopyruvate. (2R)-3-Sulfolactate + NAD+ <=> 3-Sulfopyruvate + NADH + H+ (R07136, EC 1.1.1.37). Catalysed by malate dehydrogenase: 130760687, 130764552, 130773206, 130774959, 130777978; malate dehydrogenase: 130751262, 130755154, 130755856, 130761995, 130762441, 130762653, 130769333, 130777345, 130778859, 130796115.
